Bacterial chemotaxis - Kyrpidia tusciae
KEGG pathway bts02030
Organism: Kyrpidia tusciae (Prokaryotes > Bacteria > Bacilli > Kyrpidia)
The steps and any description are KEGG's general ones. This genome's genes are matched to them by orthology.
Class: Cellular Processes > Cell motility

Chemotaxis is the process by which cells sense chemical gradients in their environment and then move towards more favorable conditions. In chemotaxis, events at the receptors control autophosphorylation of the CheA histidine kinase, and the phosphohistidine is the substrate for the response regulator CheY, which catalyzes the transfer of the phosphoryl group to a conserved aspartate. The resulting CheY-P can interact with the switch mechanism in the motor. This interaction causes a change in behavior, such as in direction or speed of rotation of flagella.

Interactions and regulation (reference wiring, genes placed by orthology)
* Key: -> activation, -| inhibition, => induced expression, =| repressed expression, --- binding, -+- dissociation, ..> indirect effect, -/- lost interaction, ... state change.
* Btus_1517 [cheA] -> Btus_1507 [cheY]; Btus_1516 [cheB] (phosphorylation)
* Btus_1516 [cheB] -> Btus_1129 [mcp] group (Btus_1129 [mcp], Btus_2049 [mcp], Btus_0235 [mcp], Btus_0301 [mcp], Btus_2918 [mcp], Btus_3015 [mcp], Btus_2534 [mcp]) (demethylation, inhibition)
* Btus_1129 [mcp] group -> the complex of Btus_1518 [cheW] + Btus_1517 [cheA]
* Btus_1507 [cheY] ..> the complex of Btus_1506 [fliN] + Btus_1505 [fliM] + Btus_1495 [fliG]
* Btus_1507 [cheY] -+- Btus_1519 [cheC]
* Btus_1519 [cheC] --- Btus_1520 [cheD]
* Btus_1520 [cheD] -> Btus_1129 [mcp] group
* the complex of Btus_1506 [fliN] + Btus_1505 [fliM] + Btus_1495 [fliG] ..> the complex of Btus_2183 [motA] + Btus_2182 [motB]
* Btus_1751 [cheR] -> Btus_1129 [mcp] group (methylation, inhibition)
* Btus_1506 [fliN] -| Btus_1507 [cheY] (dephosphorylation)

Genes
* Btus_1129: methyl-accepting chemotaxis sensory transducer [K03406]
* Btus_2049: methyl-accepting chemotaxis sensory transducer [K03406]
* Btus_0235: methyl-accepting chemotaxis sensory transducer [K03406]
* Btus_0301: methyl-accepting chemotaxis sensory transducer [K03406]
* Btus_2918: methyl-accepting chemotaxis sensory transducer with Cache sensor [K03406]
* Btus_3015: methyl-accepting chemotaxis sensory transducer [K03406]
* Btus_2534: methyl-accepting chemotaxis sensory transducer [K03406]
* Btus_1517: CheA signal transduction histidine kinase [K03407; EC 2.7.13.3]
* Btus_1518: CheW protein [K03408]
* Btus_1507: response regulator receiver protein [K03413]
* Btus_1519: CheC, inhibitor of MCP methylation [K03410]
* Btus_1516: CheB methylesterase [K03412; EC 3.1.1.61, 3.5.1.44]
* Btus_1520: CheD [K03411; EC 3.5.1.44]
* Btus_1751: MCP methyltransferase, CheR-type [K00575; EC 2.1.1.80]
* Btus_1495: flagellar motor switch protein FliG [K02410]
* Btus_1505: flagellar motor switch protein FliM [K02416]
* Btus_1506: CheC, inhibitor of MCP methylation / FliN fusion protein [K02417]
* Btus_2183: MotA/TolQ/ExbB proton channel [K02556]
* Btus_2182: OmpA/MotB domain protein [K02557]
